# One carbon pool by folate - Roseomonas marmotae
KEGG pathway rmt00670
Organism: Roseomonas marmotae (Prokaryotes > Bacteria > Alphaproteobacteria > Roseomonas)
Projected from a reference pathway through KEGG orthologs, so not all of it need apply to this organism.
Only part of this genome's gene assignments is listed here.
Class: Metabolism > Metabolism of cofactors and vitamins

[C1-unit interconversion, prokaryotes (module M00140, complete in this genome)]
1. Tetrahydrofolate <=> 5,10-Methylenetetrahydrofolate. 5,10-Methylenetetrahydrofolate + Glycine + H2O <=> Tetrahydrofolate + L-Serine (R00945, EC 2.1.2.1). Catalysed by glycine hydroxymethyltransferase: IAI58_10095.
2. 5,10-Methylenetetrahydrofolate <=> 5,10-Methenyltetrahydrofolate. 5,10-Methylenetetrahydrofolate + NADP+ <=> 5,10-Methenyltetrahydrofolate + NADPH (R01220, EC 1.5.1.5). Catalysed by methylenetetrahydrofolate dehydrogenase (NADP+) / methenyltetrahydrofolate cyclohydrolase: folD (IAI58_02300).
3. 5,10-Methenyltetrahydrofolate <=> 10-Formyltetrahydrofolate. 5,10-Methenyltetrahydrofolate + H2O <=> 10-Formyltetrahydrofolate + H+ (R01655, EC 3.5.4.9). Catalysed by methylenetetrahydrofolate dehydrogenase (NADP+) / methenyltetrahydrofolate cyclohydrolase: folD.
4. 10-Formyltetrahydrofolate <=> Tetrahydrofolate. Tetrahydrofolate + Formate + ATP <=> ADP + Orthophosphate + 10-Formyltetrahydrofolate (R00943, EC 6.3.4.3). Catalysed by formate--tetrahydrofolate ligase: IAI58_16490.

[Methionine degradation (module M00035, partly present)]
1. L-Methionine => S-Adenosyl-L-methionine. Orthophosphate + Diphosphate + S-Adenosyl-L-methionine <=> ATP + L-Methionine + H2O (R00177, EC 2.5.1.6). Catalysed by S-adenosylmethionine synthetase: IAI58_01435.
2. S-Adenosyl-L-methionine => S-Adenosyl-L-homocysteine. Reaction R04858.
3. S-Adenosyl-L-homocysteine => L-Homocysteine. S-Adenosyl-L-homocysteine + H2O <=> Adenosine + L-Homocysteine (R00192, EC 3.13.2.1). Catalysed by adenosylhomocysteinase: IAI58_00980.
4. L-Serine + L-Homocysteine => L-Cystathionine. Reaction R01290.

[Further reactions]
5-Methyltetrahydrofolate <=> Tetrahydrofolate. 5-Methyltetrahydrofolate + L-Homocysteine <=> Tetrahydrofolate + L-Methionine (R00946, EC 2.1.1.13). Catalysed by 5-methyltetrahydrofolate--homocysteine methyltransferase: metH (IAI58_04965).
Tetrahydrofolate <=> 5,10-Methylenetetrahydrofolate. [Protein]-S8-aminomethyldihydrolipoyllysine + Tetrahydrofolate <=> Dihydrolipoylprotein + 5,10-Methylenetetrahydrofolate + Ammonia (R04125, EC 2.1.2.10). Catalysed by glycine cleavage system T protein (aminomethyltransferase): gcvT (IAI58_15000).
5,10-Methylenetetrahydrofolate <=> Tetrahydrofolate. 5,10-Methylenetetrahydrofolate + dUMP + NADPH + H+ <=> Tetrahydrofolate + dTMP + NADP+ (R06613, EC 2.1.1.148). Catalysed by thymidylate synthase (FAD): IAI58_08865.
5,10-Methylenetetrahydrofolate => 5-Methyltetrahydrofolate. 5-Methyltetrahydrofolate + NAD+ <=> 5,10-Methylenetetrahydrofolate + NADH + H+ (R07168, EC 1.5.1.54). Catalysed by methylenetetrahydrofolate reductase (NADH): metF (IAI58_08085).
5,10-Methenyltetrahydrofolate => Folinic acid. Folinic acid <=> 5,10-Methenyltetrahydrofolate + H2O (R02300, EC 2.1.2.10). Catalysed by glycine cleavage system T protein (aminomethyltransferase): gcvT.
Folinic acid => 5,10-Methenyltetrahydrofolate. ATP + Folinic acid + H+ <=> ADP + Orthophosphate + 5,10-Methenyltetrahydrofolate (R02301, EC 6.3.3.2). Catalysed by 5-formyltetrahydrofolate cyclo-ligase: IAI58_12045, IAI58_19765.
5,10-Methenyltetrahydrofolate => Tetrahydrofolate. 5'-Phosphoribosylglycinamide + 5,10-Methenyltetrahydrofolate + H2O <=> 5'-Phosphoribosyl-N-formylglycinamide + Tetrahydrofolate (R04326, EC 2.1.2.2). Catalysed by phosphoribosylglycinamide formyltransferase 1: IAI58_01680.
10-Formyltetrahydrofolate => Tetrahydrofolate. 10-Formyltetrahydrofolate + H2O <=> Formate + Tetrahydrofolate (R00944, EC 3.5.1.10). Catalysed by formyltetrahydrofolate deformylase: purU (IAI58_13970).
10-Formyltetrahydrofolate <=> Tetrahydrofolate. 10-Formyltetrahydrofolate + 5'-Phosphoribosylglycinamide <=> Tetrahydrofolate + 5'-Phosphoribosyl-N-formylglycinamide (R04325, EC 2.1.2.2). Catalysed by phosphoribosylglycinamide formyltransferase 1: IAI58_01680.
10-Formyltetrahydrofolate <=> Tetrahydrofolate. 10-Formyltetrahydrofolate + 1-(5'-Phosphoribosyl)-5-amino-4-imidazolecarboxamide <=> Tetrahydrofolate + 1-(5'-Phosphoribosyl)-5-formamido-4-imidazolecarboxamide (R04560, EC 2.1.2.3). Catalysed by phosphoribosylaminoimidazolecarboxamide formyltransferase / IMP cyclohydrolase: purH (IAI58_00350).

[Other genes on the map]
gcvP (IAI58_14990): aminomethyl-transferring glycine dehydrogenase [K00281; EC 1.4.4.2]
IAI58_05680: dihydrolipoyl dehydrogenase [K00382; EC 1.8.1.4]
lpdA (IAI58_10475): dihydrolipoyl dehydrogenase [K00382; EC 1.8.1.4]
gcvH (IAI58_14995): glycine cleavage system protein GcvH [K02437]

[Modules complete in this genome]
C1-unit interconversion, prokaryotes (M00140)
Glycine cleavage system (M00621)
